Organism: Boechera stricta
Source: PlantRegMap
Method: promoter motif matches that lie in conserved elements or pass the FunTFBS conservation filter

Targets with a functional binding site (FunTFBS) (30):
Bostr.30275s0071 Bostr.10689s0107 Bostr.19424s0988 Bostr.25993s0113 Bostr.23794s0790 Bostr.23794s0068 Bostr.7867s0066 Bostr.0556s0157 Bostr.23794s0069 Bostr.13671s0396 Bostr.26833s0376 Bostr.19424s0087 Bostr.22252s0206 Bostr.30275s0445 Bostr.7867s0327 Bostr.0568s0341 Bostr.10040s0081 Bostr.25570s0025 Bostr.26527s0386 Bostr.3148s0199 Bostr.2902s0064 Bostr.10273s0044 Bostr.30275s0234 Bostr.22252s0264 Bostr.0556s0792
Bostr.10273s0043 Bostr.25542s0165 Bostr.5022s0038 Bostr.28794s0029 Bostr.19424s0460

Targets with a motif in a conserved element (108):
Bostr.7128s0673, Bostr.22252s0194, Bostr.12659s0418, Bostr.5325s0094, Bostr.0697s0038, Bostr.29827s0078, Bostr.0568s0507, Bostr.20129s0541, Bostr.7867s1440, Bostr.7128s0107, Bostr.1460s0117, Bostr.25219s0043, Bostr.0568s0239, Bostr.13671s0146, Bostr.12302s0054, Bostr.7128s0608, Bostr.6864s0245, Bostr.15697s0175, Bostr.0568s0443, Bostr.26833s0957, Bostr.7867s1439, Bostr.2902s0212, Bostr.3359s0084, Bostr.12659s0334, Bostr.2021s0025,
Bostr.20505s0105, Bostr.0568s0486, Bostr.18473s0243, Bostr.13671s0161, Bostr.26675s0111, Bostr.20903s0038, Bostr.7867s0352, Bostr.22252s0227, Bostr.0556s0074, Bostr.0556s0306, Bostr.3640s0006, Bostr.7867s1037, Bostr.10273s0278, Bostr.20903s0168, Bostr.7128s0259, Bostr.27991s0217, Bostr.21132s0011, Bostr.12938s0004, Bostr.0697s0088, Bostr.3288s0131, Bostr.27991s0151, Bostr.11793s0032, Bostr.10199s0059, Bostr.26675s0202, Bostr.13083s0061,
Bostr.0568s0129, Bostr.13158s0240, Bostr.12659s0346, Bostr.26527s0158, Bostr.13129s0227, Bostr.25570s0016, Bostr.19424s0105, Bostr.23794s0199, Bostr.0556s0381, Bostr.12659s0347, Bostr.3751s0035, Bostr.0556s0177, Bostr.0124s0129, Bostr.22252s0139, Bostr.10273s0202, Bostr.26959s0050, Bostr.19046s0027, Bostr.2128s0125, Bostr.12659s0288, Bostr.10273s0023, Bostr.28625s0235, Bostr.25463s0146, Bostr.23794s0531, Bostr.7867s0495, Bostr.0556s0048,
Bostr.0124s0186, Bostr.12659s0419, Bostr.26675s0068, Bostr.3751s0028, Bostr.7867s0333, Bostr.2128s0044, Bostr.10689s0080, Bostr.26833s0623, Bostr.2021s0132, Bostr.27895s0049, Bostr.13208s0019, Bostr.25375s0019, Bostr.16335s0058, Bostr.28625s0221, Bostr.19427s0045, Bostr.15774s0331, Bostr.25219s0293, Bostr.7128s0047, Bostr.7867s0696, Bostr.16335s0055, Bostr.0568s0516, Bostr.10064s0070, Bostr.25542s0091, Bostr.22252s0351, Bostr.18473s0271,
Bostr.5342s0009, Bostr.20505s0082, Bostr.12659s0405, Bostr.3359s0050, Bostr.3751s0029, Bostr.26833s0446, Bostr.3751s0036, Bostr.3640s0005

Regulon: Bostr.19424s0566 targets
